L-methionine salvage cycle II (plants)

Organism: Camptotheca acuminata
Source: CacuminataCyc enzyme list, placed on PMN pathways by enzyme name (computationally predicted pathway/genome database)

Reactions in order:
[S-adenosyl-L-methionine biosynthesis]
1. ATP + L-methionine + H2O => S-adenosyl-L-methionine + phosphate + diphosphate (EC 2.5.1.6; S-ADENMETSYN-RXN)
   enzyme: methionine adenosyltransferase, encoded by CACGENE08783, CACGENE16236, CACGENE00700, CACGENE02604, CACGENE22250, CACGENE03019, CACGENE23955, CACGENE05358
2. S-adenosyl-L-methionine => H+ + S-methyl-5'-thioadenosine + 1-aminocyclopropane-1-carboxylate (EC 4.4.1.14; 4.4.1.14-RXN)
   enzyme: 1-aminocyclopropane-1-carboxylate synthase, encoded by CACGENE07845, CACGENE26041, CACGENE09627, CACGENE26706, CACGENE10398, CACGENE14690, CACGENE00158, CACGENE19456, CACGENE21371, CACGENE21953, CACGENE06534, CACGENE06852
[S-methyl-5'-thioadenosine degradation I]
3. S-methyl-5'-thioadenosine + H2O => 5-(methylsulfanyl)-D-ribose + adenine (EC 3.2.2.9, 3.2.2.16; METHYLTHIOADENOSINE-NUCLEOSIDASE-RXN)
   enzyme: 5'-methylthioadenosine nucleosidase, encoded by CACGENE13939
4. ATP + 5-(methylsulfanyl)-D-ribose => H+ + ADP + S-methyl-5-thio-α-D-ribose 1-phosphate (EC 2.7.1.100; 5-METHYLTHIORIBOSE-KINASE-RXN)
   enzyme: MTR kinase, encoded by CACGENE04125
[S-methyl-5-thio-α-D-ribose 1-phosphate degradation I]
5. S-methyl-5-thio-α-D-ribose 1-phosphate => 5-(methylsulfanyl)-ribulose 1-phosphate (EC 5.3.1.23; 5.3.1.23-RXN)
   enzyme: 5-methylthioribose-1-phosphate isomerase, encoded by CACGENE17285
6. 5-(methylsulfanyl)-ribulose 1-phosphate => 5-(methylsulfanyl)-2,3-dioxopentyl 1-phosphate + H2O (EC 4.2.1.109; R145-RXN)
   enzyme: methylthioribulose-1-phosphate dehydratase, encoded by CACGENE10733, CACGENE13088, CACGENE24794
7. 5-(methylsulfanyl)-2,3-dioxopentyl 1-phosphate => H+ + 2-hydroxy-5-(methylsulfanyl)-3-oxopent-1-enyl 1-phosphate (EC 5.3.2.5; R82-RXN)
   no enzyme is linked to this step in the database
8. 2-hydroxy-5-(methylsulfanyl)-3-oxopent-1-enyl 1-phosphate + H2O => 1,2-dihydroxy-5-(methylsulfanyl)pent-1-en-3-one + phosphate (EC 3.1.3.87; R83-RXN)
   no enzyme is linked to this step in the database
9. 1,2-dihydroxy-5-(methylsulfanyl)pent-1-en-3-one + dioxygen => H+ + 4-(methylsulfanyl)-2-oxobutanoate + formate (EC 1.13.11.54; R147-RXN)
   enzyme: 1,2-dihydroxy-5-(methylthio)pent-1-en-3-one:oxygen oxidoreductase (formate-forming), encoded by CACGENE02915, CACGENE02916
10. 2-oxoglutaramate + L-methionine <=> L-glutamine + 4-(methylsulfanyl)-2-oxobutanoate (EC 2.6.1; RXN-15650)
   enzyme: 2-oxo-4-methylthiobutanoate-glutamine aminotransferase, encoded by CACGENE14186, CACGENE22198
11. 2-oxoglutaramate + H2O => 2-oxoglutarate + ammonium (EC 3.5.1.3, 3.5.1.111; RXN-13072)
   no enzyme is linked to this step in the database

Genes (30): CACGENE08783, CACGENE16236, CACGENE00700, CACGENE02604, CACGENE22250, CACGENE03019, CACGENE23955, CACGENE05358, CACGENE07845, CACGENE26041, CACGENE09627, CACGENE26706, CACGENE10398, CACGENE14690, CACGENE00158, CACGENE19456, CACGENE21371, CACGENE21953, CACGENE06534, CACGENE06852, CACGENE13939, CACGENE04125, CACGENE17285, CACGENE10733, CACGENE13088, CACGENE24794, CACGENE02915, CACGENE02916, CACGENE14186, CACGENE22198

Identifier: PWY-7270
Synonyms: 5'-methylthioadenosine cycle; superpathway of L-methionine recycling (plants); MTA cycle; Yang cycle
Pathway class: L-methionine Salvage
Sub-pathways: S-methyl-5-thio-α-D-ribose 1-phosphate degradation I; S-methyl-5'-thioadenosine degradation I; S-adenosyl-L-methionine biosynthesis
Linked pathways: S-adenosyl-L-methionine -> spermidine biosynthesis I -> spermine biosynthesis; 1-aminocyclopropane-1-carboxylate -> ethylene biosynthesis I (plants)
Evidence in the reference record: experimental
References: PMID 19946895, 20345605

Summary (from the reference record of this pathway):
The biosynthesis of several important metabolites involves the consumption of L-methionine through the utilization of S-adenosyl-L-methionine (SAM), in a reaction that releases S-methyl-5'-thioadenosine (MTA). These metabilites include polyamines (see spermine biosynthesis, spermidine biosynthesis I and aminopropylcadaverine biosynthesis), ethene (see ethylene biosynthesis I (plants)), and bacterial auto-inducers (see autoinducer AI-1 biosynthesis). S-methyl-5'-thioadenosine is a strong inhibitor of polyamine biosynthesis and transmethylation reactions, and its concentration is tightly regulated through the methionine salvage cycle, where MTA is recycled through a series of reactions back to L-methionine. The methionine salvage pathway, also called the Yang cycle, is present with some variations in all types of organisms [PMID 19946895] (Escherichia coli is a notorious exception). It has been partially characterized from a number of organisms, including bacteria [PMID 8227039, 7852397, 8694776, 9880484, 11371200], plants, yeast [PMID 3906034], protozoal parasites [PMID 8585735, 11443076] and rat [PMID 7007366, 7068632, 7852397]. The pathway was best studied in the Gram-negative bacterium Klebsiella pneumoniae. While most of the pathway is conserved among all organisms, several variants exist that differ in the initial steps of the pathway, between S-methyl-5'-thioadenosine (MTA) and 5-methylthioribulose 1-phosphate (MTRP). These variants, describing bacteria and plants, higher eukaryotes, and protozoa, are described by several pathways under S-methyl-5'-thioadenosine Degradation. This metabolic differences in the early steps of the methionine salvage pathway are being exploited for developing new drugs targeted against pathogenic microorganisms [PMID 2854458, 2153115, 1929327]. Several variants of the methionine salvage cycle are available in MetaCyc. The pathway shown here operates in plants and includes a reaction leading to ethene biosynthesis. About This Pathway The pathway shown here depicts the formation of MTA by the production of ethene, although MTA is also formed during the biosynthesis of other compounds, such polyamines (as described in L-methionine salvage cycle I (bacteria and plants)) and phytosiderophores (as described in 2'-deoxymugineic acid phytosiderophore biosynthesis). The pathway was discovered in plants by Baur and Yang while studying ethylene biosynthesis in apple fruit tissue. They noticed that although initial methionine quantities were only sufficient for the production of ethylene for a few hours, ethylene was being produced for months. Since no volatile sulfur was detected, they had concluded that the methionine pool had to be replenished during ethylene production. Indeed, the pathway plays an important role in plants by preventing the depletion of methionine pools during times of ethylene production. When 1-aminocyclopropane-1-carboxylate is siphoned off to produce ethylene, the methylthio group of S-methyl-5'-thioadenosine (MTA) is recycled to methionine via this pathway. Unlike in higher eukaryotes, where the recycling of MTA to methionine starts with phosphorolytic cleavage by EC 2.4.2.28, S-methyl-5′-thioadenosine phosphorylase to yield S-methyl-5-thio-α-D-ribose 1-phosphate, in most bacteria and plants this conversion is achieved by the action of two enzymes - EC 3.2.2.16, methylthioadenosine nucleosidase and EC 2.7.1.100, S-methyl-5-thioribose kinase, via the intermediate S-methyl-5-thio-D-ribose [PMID 8694776, 10574451] (see S-methyl-5'-thioadenosine degradation I). Once S-methyl-5-thio-α-D-ribose 1-phosphate is formed, it is recycled back to L-methionine in 6 steps, comprising an isomerase, a dehydratase, an enolase, a phosphatase, an oxygenase, and a transaminase. The last enzyme, a glutamine-dependent transaminase, produces the byproduct 2-oxoglutaramate, which is believed to be toxic. Thus an additional enzyme, an ω-amidase that converts the latter to 2-oxoglutarate, is also considered a part of the pathway [PMID 24837359]. A note about EC 1.13.11.54, acireductone dioxygenase [iron(II)-requiring] The reaction catalyzed by EC 1.13.11.54, acireductone dioxygenase [iron(II)-requiring], can occur non-enzymatically in the presence of air. It is yet unknown whether the non-enzymatic reaction occurs in vivo [PMID 7852397]. If the enzyme that usually catalyzes this reaction binds a Ni2+ instead of Fe2+, it catalyzes a different reaction (EC 1.13.11.53, acireductone dioxygenase (Ni2+-requiring)), forming a shunt of the methionine salvage pathway (see 3-methylthiopropanoate biosynthesis) [PMID 7852397, 9880484, 11371200]. While the purpose of this shunt is yet unknown, it has been suggested that it may provide a mechanism for regulating L-methionine levels in vivo [PMID 11371200].
